23S rRNA modification in Candidatus Nesciobacter abundans

Genome GCF_960610765.1 (Alphaproteobacteria); 1 of 12 orthologous groups present.

- RluA, 23S rRNA- or tRNA-specific pseudouridine synthase RluA (COG0564; EC 5.4.99.28;EC 5.4.99.29): Q5948_RS00760 (WP_148972345.1, 416 aa)
Not found in this genome: RlmE (COG0293), RlmF (COG3129), RlmH (COG1576), RlmJ (COG2961), RlmK (COG1092), RlmL (COG0116), RlmM (COG2933), RlmN (COG0820), RlhA (COG0826), MrnC (COG1939), YhaM (COG3481)
